Regulon: Pbr009670.1 targets
Species: Pyrus bretschneideri
Database: PlantRegMap
Method: promoter motif matches that lie in conserved elements or pass the FunTFBS conservation filter

Targets with a functional binding site (FunTFBS) (6):
Pbr010028.1, Pbr012017.1, Pbr025176.1, Pbr036641.1, Pbr038344.1, Pbr038353.1

Targets with a motif in a conserved element (17):
Pbr000412.1 Pbr005190.1 Pbr006264.1 Pbr006946.1 Pbr009953.1 Pbr017420.1 Pbr017422.1 Pbr020896.1 Pbr020911.1 Pbr023805.1 Pbr024016.1 Pbr025738.1 Pbr027451.1 Pbr028473.1 Pbr036216.1 Pbr042637.1 Pbr042911.1
